A KEGG organism pathway
Organism: Azospirillum humicireducens (Prokaryotes > Bacteria > Alphaproteobacteria > Azospirillum)
Derived from the reference map by orthology, which does not show that the pathway is active here.

Genes:
  A6A40_06645: hypothetical protein [K12340]
  A6A40_13245: hypothetical protein [K12340]
  A6A40_23085: TolC family protein [K12340]
  A6A40_23615: HlyD family type I secretion periplasmic adaptor subunit [K11003]
  A6A40_24155: HlyD family type I secretion periplasmic adaptor subunit [K11003]
  A6A40_23610: peptidase C39 [K11004]
  A6A40_24150: peptidase C39 [K11004]
  secD (A6A40_04975): protein translocase subunit SecD [K12257]
  secF (A6A40_04980): protein translocase subunit SecF [K03074]
  A6A40_01775: preprotein translocase subunit SecE [K03073]
  A6A40_05745: preprotein translocase subunit SecG [K03075]
  A6A40_01945: preprotein translocase subunit SecY [K03076]
  yajC (A6A40_04970): preprotein translocase subunit YajC [K03210]
  A6A40_01555: membrane protein insertase YidC [K03217]
  A6A40_00850: preprotein translocase subunit SecA [K03070; EC 7.4.2.8]
  A6A40_02950: signal recognition particle-docking protein FtsY [K03110]
  A6A40_12195: protein-export chaperone SecB [K03071]
  A6A40_01515: signal recognition particle protein [K03106; EC 3.6.5.4]
  A6A40_09120: twin-arginine translocase TatA/TatE family subunit [K03116]
  A6A40_18035: twin-arginine translocase TatA/TatE family subunit [K03116]
  tatB (A6A40_18030): twin-arginine translocase subunit TatB [K03117]
  tatC (A6A40_18025): twin-arginine translocase subunit TatC [K03118]
  A6A40_04300: type VI secretion system tip protein VgrG [K11904]
  A6A40_28235: type VI secretion system tip protein VgrG [K11904]
  A6A40_04295: Hcp1 family type VI secretion system effector [K11903]
  tssJ (A6A40_04220): type VI secretion system lipoprotein TssJ [K11906]
  icmF (A6A40_00070): type VI secretion system membrane subunit TssM [K11891]
  icmF (A6A40_04210): type VI secretion system membrane subunit TssM [K11891]
  A6A40_00065: flagellar motor protein MotB [K11892]
  A6A40_04215: cell envelope biogenesis protein OmpA [K11892]
  tssL (A6A40_28215): type VI secretion system protein TssL [K11892]
  clpV (A6A40_04290): type VI secretion system ATPase TssH [K11907]
  A6A40_04310: FHA domain-containing protein [K11913]

This pathway is Bacterial secretion system - Azospirillum humicireducens.
KEGG pathway ahu03070
Class: Environmental Information Processing > Membrane transport
